Glyma.02G232600 targets
Glycine max, PlantRegMap

Method: promoter scan with the factor's binding motif, no further support

Genes with the motif in their promoter (759):
Glyma.01G001000, Glyma.01G004800, Glyma.01G006700, Glyma.01G007600, Glyma.01G013800, Glyma.01G026300, Glyma.01G030900, Glyma.01G044100, Glyma.01G050900, Glyma.01G058600, Glyma.01G059100, Glyma.01G074800, Glyma.01G076700, Glyma.01G114900, Glyma.01G122700, Glyma.01G123800, Glyma.01G139100, Glyma.01G141100, Glyma.01G144100, Glyma.01G163600, Glyma.01G175300, Glyma.01G176800, Glyma.01G177900, Glyma.01G178100, Glyma.01G180900,
Glyma.01G181600, Glyma.01G183200, Glyma.01G188200, Glyma.01G189200, Glyma.01G199700, Glyma.01G206700, Glyma.01G208400, Glyma.01G214400, Glyma.01G217500, Glyma.01G232000, Glyma.01G236200, Glyma.01G244000, Glyma.02G009400, Glyma.02G016600, Glyma.02G019500, Glyma.02G053000, Glyma.02G057400, Glyma.02G067500, Glyma.02G076900, Glyma.02G077000, Glyma.02G078600, Glyma.02G092500, Glyma.02G100500, Glyma.02G117300, Glyma.02G120400,
Glyma.02G127000, Glyma.02G145300, Glyma.02G152900, Glyma.02G155300, Glyma.02G163600, Glyma.02G165600, Glyma.02G168000, Glyma.02G177600, Glyma.02G184300, Glyma.02G186100, Glyma.02G210300, Glyma.02G216000, Glyma.02G216300, Glyma.02G219700, Glyma.02G252600, Glyma.02G258900, Glyma.02G280100, Glyma.02G295100, Glyma.02G296000, Glyma.02G299700, Glyma.03G003200, Glyma.03G003300, Glyma.03G007100, Glyma.03G007400, Glyma.03G016400,
Glyma.03G021200, Glyma.03G025400, Glyma.03G028000, Glyma.03G032300, Glyma.03G042500, Glyma.03G042700, Glyma.03G044700, Glyma.03G048500, Glyma.03G053600, Glyma.03G055600, Glyma.03G082700, Glyma.03G088300, Glyma.03G122600, Glyma.03G133200, Glyma.03G149900, Glyma.03G162000, Glyma.03G165100, Glyma.03G168100, Glyma.03G172600, Glyma.03G192600, Glyma.03G203400, Glyma.03G218200, Glyma.03G219200, Glyma.03G220900, Glyma.03G231000,
Glyma.03G241700, Glyma.03G257100, Glyma.03G260500, Glyma.04G003400, Glyma.04G014100, Glyma.04G017200, Glyma.04G021900, Glyma.04G040800, Glyma.04G050400, Glyma.04G057600, Glyma.04G060100, Glyma.04G060700, Glyma.04G067600, Glyma.04G074500, Glyma.04G082800, Glyma.04G091300, Glyma.04G101400, Glyma.04G111200, Glyma.04G121100, Glyma.04G130700, Glyma.04G138600, Glyma.04G141200, Glyma.04G146900, Glyma.04G147200, Glyma.04G160800,
Glyma.04G166800, Glyma.04G174200, Glyma.04G179200, Glyma.04G185100, Glyma.04G185700, Glyma.04G195300, Glyma.04G198700, Glyma.04G199600, Glyma.04G203100, Glyma.04G214300, Glyma.04G225700, Glyma.04G231900, Glyma.05G014500, Glyma.05G014900, Glyma.05G021300, Glyma.05G021900, Glyma.05G032800, Glyma.05G033500, Glyma.05G042200, Glyma.05G047900, Glyma.05G051400, Glyma.05G051500, Glyma.05G052400, Glyma.05G067900, Glyma.05G077200,
Glyma.05G087600, Glyma.05G094600, Glyma.05G096300, Glyma.05G115600, Glyma.05G116300, Glyma.05G125200, Glyma.05G134800, Glyma.05G139500, Glyma.05G144900, Glyma.05G146600, Glyma.05G148700, Glyma.05G167000, Glyma.05G168200, Glyma.05G169000, Glyma.05G178700, Glyma.05G184600, Glyma.05G193200, Glyma.05G206300, Glyma.05G208100, Glyma.05G211600, Glyma.05G215900, Glyma.05G226500, Glyma.05G246200, Glyma.06G005500, Glyma.06G008200,
Glyma.06G014000, Glyma.06G017600, Glyma.06G019500, Glyma.06G036000, Glyma.06G043200, Glyma.06G055900, Glyma.06G059300, Glyma.06G061500, Glyma.06G066100, Glyma.06G074100, Glyma.06G076500, Glyma.06G098100, Glyma.06G099600, Glyma.06G103100, Glyma.06G103400, Glyma.06G118600, Glyma.06G122300, Glyma.06G122800, Glyma.06G127300, Glyma.06G131000, Glyma.06G134000, Glyma.06G149700, Glyma.06G151400, Glyma.06G158900, Glyma.06G159300,
Glyma.06G160100, Glyma.06G161100, Glyma.06G163000, Glyma.06G166700, Glyma.06G169200, Glyma.06G186300, Glyma.06G186500, Glyma.06G192300, Glyma.06G196200, Glyma.06G200300, Glyma.06G203600, Glyma.06G209700, Glyma.06G215000, Glyma.06G217300, Glyma.06G228600, Glyma.06G256700, Glyma.06G266400, Glyma.06G270900, Glyma.06G274900, Glyma.06G289200, Glyma.06G298400, Glyma.06G300700, Glyma.06G307600, Glyma.06G309700, Glyma.06G309800,
Glyma.06G309900, Glyma.06G317300, Glyma.07G000200, Glyma.07G000900, Glyma.07G004700, Glyma.07G005700, Glyma.07G027900, Glyma.07G037100, Glyma.07G042000, Glyma.07G044100, Glyma.07G050100, Glyma.07G064200, Glyma.07G066300, Glyma.07G076200, Glyma.07G076400, Glyma.07G079900, Glyma.07G083400, Glyma.07G089800, Glyma.07G093000, Glyma.07G094900, Glyma.07G098100, Glyma.07G127500, Glyma.07G127600, Glyma.07G136900, Glyma.07G141300,
Glyma.07G153300, Glyma.07G170200, Glyma.07G173600, Glyma.07G174900, Glyma.07G175800, Glyma.07G177600, Glyma.07G178700, Glyma.07G189400, Glyma.07G193800, Glyma.07G202100, Glyma.07G212800, Glyma.07G213200, Glyma.07G221800, Glyma.07G224900, Glyma.07G225200, Glyma.07G233900, Glyma.07G249500, Glyma.07G255300, Glyma.07G256100, Glyma.07G258300, Glyma.07G260400, Glyma.07G260500, Glyma.07G260600, Glyma.07G262300, Glyma.07G262400,
Glyma.08G002000, Glyma.08G005900, Glyma.08G013500, Glyma.08G014800, Glyma.08G026800, Glyma.08G049100, Glyma.08G049900, Glyma.08G060900, Glyma.08G062800, Glyma.08G064200, Glyma.08G066300, Glyma.08G070900, Glyma.08G081800, Glyma.08G088600, Glyma.08G090000, Glyma.08G094400, Glyma.08G119000, Glyma.08G119200, Glyma.08G123300, Glyma.08G126600, Glyma.08G132100, Glyma.08G136200, Glyma.08G142600, Glyma.08G154100, Glyma.08G192600,
Glyma.08G198600, Glyma.08G224900, Glyma.08G228200, Glyma.08G228800, Glyma.08G234400, Glyma.08G234500, Glyma.08G249600, Glyma.08G265100, Glyma.08G267700, Glyma.08G297400, Glyma.08G301600, Glyma.08G301700, Glyma.08G307800, Glyma.08G313800, Glyma.08G320100, Glyma.08G321600, Glyma.08G326400, Glyma.08G342200, Glyma.08G348300, Glyma.08G352100, Glyma.08G352200, Glyma.08G352300, Glyma.08G359900, Glyma.08G367100, Glyma.09G003800,
Glyma.09G013200, Glyma.09G014000, Glyma.09G016400, Glyma.09G035300, Glyma.09G040800, Glyma.09G051600, Glyma.09G056500, Glyma.09G061900, Glyma.09G062100, Glyma.09G063400, Glyma.09G065600, Glyma.09G069900, Glyma.09G077500, Glyma.09G081200, Glyma.09G082400, Glyma.09G090200, Glyma.09G096600, Glyma.09G099200, Glyma.09G107900, Glyma.09G116300, Glyma.09G126700, Glyma.09G129600, Glyma.09G132600, Glyma.09G143600, Glyma.09G148300,
Glyma.09G164100, Glyma.09G179800, Glyma.09G182100, Glyma.09G182300, Glyma.09G194400, Glyma.09G194500, Glyma.09G200100, Glyma.09G201100, Glyma.09G208500, Glyma.09G209500, Glyma.09G237100, Glyma.09G241400, Glyma.09G249600, Glyma.09G252300, Glyma.09G254800, Glyma.09G280700, Glyma.10G003200, Glyma.10G003600, Glyma.10G017200, Glyma.10G025600, Glyma.10G026400, Glyma.10G026600, Glyma.10G030100, Glyma.10G030200, Glyma.10G041000,
Glyma.10G044000, Glyma.10G045300, Glyma.10G045400, Glyma.10G047700, Glyma.10G048600, Glyma.10G060700, Glyma.10G061300, Glyma.10G067500, Glyma.10G073500, Glyma.10G082700, Glyma.10G084400, Glyma.10G091000, Glyma.10G093600, Glyma.10G096100, Glyma.10G098400, Glyma.10G107700, Glyma.10G109700, Glyma.10G115200, Glyma.10G115300, Glyma.10G115400, Glyma.10G115500, Glyma.10G115700, Glyma.10G115900, Glyma.10G116200, Glyma.10G121000,
Glyma.10G122800, Glyma.10G123800, Glyma.10G128000, Glyma.10G128100, Glyma.10G134500, Glyma.10G146000, Glyma.10G169300, Glyma.10G190000, Glyma.10G209400, Glyma.10G217400, Glyma.10G231100, Glyma.10G252700, Glyma.10G269800, Glyma.10G271200, Glyma.10G281700, Glyma.11G002700, Glyma.11G004800, Glyma.11G006700, Glyma.11G025000, Glyma.11G033700, Glyma.11G035200, Glyma.11G036400, Glyma.11G043900, Glyma.11G053000, Glyma.11G059800,
Glyma.11G063200, Glyma.11G067500, Glyma.11G070700, Glyma.11G088900, Glyma.11G091000, Glyma.11G093100, Glyma.11G094900, Glyma.11G112300, Glyma.11G122400, Glyma.11G125900, Glyma.11G142800, Glyma.11G148900, Glyma.11G153100, Glyma.11G173600, Glyma.11G175500, Glyma.11G177000, Glyma.11G202700, Glyma.11G209100, Glyma.11G230300, Glyma.12G007500, Glyma.12G012900, Glyma.12G018400, Glyma.12G020400, Glyma.12G026500, Glyma.12G032400,
Glyma.12G040900, Glyma.12G055900, Glyma.12G072200, Glyma.12G075200, Glyma.12G076500, Glyma.12G080200, Glyma.12G081700, Glyma.12G082000, Glyma.12G100500, Glyma.12G102400, Glyma.12G105700, Glyma.12G113900, Glyma.12G127500, Glyma.12G130200, Glyma.12G140300, Glyma.12G146000, Glyma.12G149500, Glyma.12G159700, Glyma.12G171100, Glyma.12G176900, Glyma.12G205600, Glyma.12G209600, Glyma.12G210400, Glyma.12G229800, Glyma.13G002500,
Glyma.13G028100, Glyma.13G043000, Glyma.13G043600, Glyma.13G047600, Glyma.13G049100, Glyma.13G049500, Glyma.13G057400, Glyma.13G067300, Glyma.13G073900, Glyma.13G092400, Glyma.13G102200, Glyma.13G117900, Glyma.13G118000, Glyma.13G132600, Glyma.13G133000, Glyma.13G133100, Glyma.13G135100, Glyma.13G139100, Glyma.13G139800, Glyma.13G144400, Glyma.13G149100, Glyma.13G172500, Glyma.13G180700, Glyma.13G185600, Glyma.13G197900,
Glyma.13G206900, Glyma.13G222000, Glyma.13G223100, Glyma.13G226300, Glyma.13G245200, Glyma.13G248400, Glyma.13G263100, Glyma.13G264300, Glyma.13G265300, Glyma.13G272400, Glyma.13G291700, Glyma.13G296900, Glyma.13G326000, Glyma.13G339300, Glyma.13G340500, Glyma.13G349300, Glyma.14G000800, Glyma.14G004700, Glyma.14G009100, Glyma.14G045100, Glyma.14G052700, Glyma.14G053200, Glyma.14G054300, Glyma.14G063400, Glyma.14G072700,
Glyma.14G074800, Glyma.14G074900, Glyma.14G077800, Glyma.14G082200, Glyma.14G095300, Glyma.14G104300, Glyma.14G104900, Glyma.14G114700, Glyma.14G121200, Glyma.14G126100, Glyma.14G138300, Glyma.14G152300, Glyma.14G159200, Glyma.14G165500, Glyma.14G167100, Glyma.14G177800, Glyma.14G181000, Glyma.14G190700, Glyma.14G198400, Glyma.14G199800, Glyma.14G200800, Glyma.14G208100, Glyma.14G208400, Glyma.15G009100, Glyma.15G029900,
Glyma.15G031600, Glyma.15G053600, Glyma.15G067700, Glyma.15G086700, Glyma.15G086800, Glyma.15G087900, Glyma.15G095000, Glyma.15G104800, Glyma.15G113800, Glyma.15G124900, Glyma.15G134200, Glyma.15G141800, Glyma.15G164900, Glyma.15G171300, Glyma.15G171800, Glyma.15G176100, Glyma.15G177900, Glyma.15G184900, Glyma.15G185300, Glyma.15G202200, Glyma.15G206200, Glyma.15G214700, Glyma.15G220000, Glyma.15G227400, Glyma.15G247900,
Glyma.15G268400, Glyma.15G277100, Glyma.16G004500, Glyma.16G007900, Glyma.16G017900, Glyma.16G019000, Glyma.16G019100, Glyma.16G027000, Glyma.16G031600, Glyma.16G033700, Glyma.16G034500, Glyma.16G037400, Glyma.16G037900, Glyma.16G040600, Glyma.16G050600, Glyma.16G054100, Glyma.16G061700, Glyma.16G064700, Glyma.16G072600, Glyma.16G092800, Glyma.16G095800, Glyma.16G101300, Glyma.16G107800, Glyma.16G132600, Glyma.16G141100,
Glyma.16G143700, Glyma.16G144400, Glyma.16G147700, Glyma.16G149200, Glyma.16G161000, Glyma.16G165100, Glyma.16G167800, Glyma.16G171300, Glyma.16G171600, Glyma.16G177500, Glyma.16G177900, Glyma.16G197400, Glyma.16G200000, Glyma.16G211200, Glyma.16G212100, Glyma.16G212600, Glyma.17G007000, Glyma.17G009300, Glyma.17G013400, Glyma.17G020100, Glyma.17G028900, Glyma.17G031100, Glyma.17G038500, Glyma.17G051500, Glyma.17G054600,
Glyma.17G057700, Glyma.17G070100, Glyma.17G103500, Glyma.17G118400, Glyma.17G123400, Glyma.17G124900, Glyma.17G137500, Glyma.17G145300, Glyma.17G155300, Glyma.17G168400, Glyma.17G174700, Glyma.17G196000, Glyma.17G199100, Glyma.17G206100, Glyma.17G207900, Glyma.17G250100, Glyma.18G001400, Glyma.18G002000, Glyma.18G012400, Glyma.18G034100, Glyma.18G039700, Glyma.18G046600, Glyma.18G047000, Glyma.18G048200, Glyma.18G056700,
Glyma.18G061600, Glyma.18G073300, Glyma.18G086700, Glyma.18G088800, Glyma.18G089000, Glyma.18G090700, Glyma.18G101200, Glyma.18G109900, Glyma.18G118400, Glyma.18G127100, Glyma.18G130300, Glyma.18G133100, Glyma.18G138600, Glyma.18G144700, Glyma.18G152600, Glyma.18G155000, Glyma.18G180600, Glyma.18G188500, Glyma.18G204600, Glyma.18G217000, Glyma.18G219700, Glyma.18G233500, Glyma.18G245500, Glyma.18G252500, Glyma.18G254300,
Glyma.18G254800, Glyma.18G256600, Glyma.18G257900, Glyma.18G260400, Glyma.18G270600, Glyma.18G271500, Glyma.18G277700, Glyma.18G280300, Glyma.18G281700, Glyma.18G287200, Glyma.18G298300, Glyma.19G017100, Glyma.19G037800, Glyma.19G053500, Glyma.19G053700, Glyma.19G073600, Glyma.19G076700, Glyma.19G078000, Glyma.19G080500, Glyma.19G088400, Glyma.19G090200, Glyma.19G100100, Glyma.19G100700, Glyma.19G107200, Glyma.19G114500,
Glyma.19G118700, Glyma.19G136100, Glyma.19G140600, Glyma.19G142300, Glyma.19G151600, Glyma.19G158700, Glyma.19G164300, Glyma.19G175200, Glyma.19G197500, Glyma.19G198000, Glyma.19G212800, Glyma.19G216400, Glyma.19G229400, Glyma.19G245300, Glyma.19G259200, Glyma.19G263100, Glyma.19G264000, Glyma.20G014900, Glyma.20G021900, Glyma.20G028200, Glyma.20G043400, Glyma.20G044700, Glyma.20G051600, Glyma.20G054500, Glyma.20G062500,
Glyma.20G067200, Glyma.20G078300, Glyma.20G082900, Glyma.20G088400, Glyma.20G111400, Glyma.20G116400, Glyma.20G120700, Glyma.20G128100, Glyma.20G137400, Glyma.20G138900, Glyma.20G143000, Glyma.20G147800, Glyma.20G154300, Glyma.20G155000, Glyma.20G155900, Glyma.20G159600, Glyma.20G165600, Glyma.20G166900, Glyma.20G171900, Glyma.20G189600, Glyma.20G196900, Glyma.20G203800, Glyma.20G207300, Glyma.20G219700, Glyma.20G223200,
Glyma.20G227500, Glyma.20G236700, Glyma.20G239400, Glyma.20G241600, Glyma.U001700, Glyma.U019400, Glyma.U025500, Glyma.U026900, Glyma.U039900
